Organism: Lotus japonicus
Source: MapMan bin assignment (MapMan store resource 543)

Ligase (3):
lotjagi1g1v0556500 lotjagi3g1v0313900 lotjagi3g1v0527600

Ligase (2):
lotjagi1g1v0688700, lotjagi4g1v0456100

Ligase (2):
lotjagi3g1v0535700, lotjagi6g1v0249900

Ligase (4):
lotjagi3g1v0484200, lotjagi6g1v0153700, lotjagi4g1v0011900, lotjagi1g1v0529100

Ligase (3):
lotjagi6g1v0240700, lotjagi4g1v0302800, lotjagi2g1v0226400

Ligase (3):
lotjagi1g1v0306500, lotjagi3g1v0538600, lotjagi5g1v0029200

Ligase (3):
lotjagi1g1v0247200_lc, lotjagi5g1v0089800, lotjagi6g1v0336000

Ligase heterodimer (3):
lotjagi2g1v0456000, lotjagi3g1v0508200, lotjagi4g1v0259300

Ligase (3):
lotjagi2g1v0122700, lotjagi2g1v0330900, lotjagi6g1v0009800

Ligase (1):
lotjagi1g1v0339700

Ligase (3):
lotjagi2g1v0318100, lotjagi1g1v0067400_lc, lotjagi6g1v0022700

Ligase (2):
lotjagi2g1v0226700, lotjagi2g1v0226300

Ligase (2):
lotjagi1g1v0409200, lotjagi3g1v0068700

Ligase (4):
lotjagi3g1v0053200 lotjagi5g1v0140500 lotjagi6g1v0104800 lotjagi5g1v0068500

Ligase (2):
lotjagi2g1v0111300, lotjagi5g1v0305000

Ligase (4):
lotjagi3g1v0268500, lotjagi3g1v0417100, lotjagi4g1v0203000, lotjagi4g1v0442400

Ligase (2):
lotjagi4g1v0454600, lotjagi5g1v0052700

Ligase (2):
lotjagi5g1v0338000, lotjagi1g1v0381500

Ligase (1):
lotjagi4g1v0303500

Ligase (3):
lotjagi5g1v0235000, lotjagi3g1v0075100, lotjagi5g1v0005200

Amidotransferase complex (4):
lotjagi4g1v0219600, lotjagi4g1v0457900, lotjagi5g1v0278100, lotjagi6g1v0171200

Ligase (2):
lotjagi1g1v0551900, lotjagi3g1v0067600

MapMan bin: Protein biosynthesis > aminoacyl-tRNA synthetase activities
Identifier: 17.2
Parent bin: Protein biosynthesis
Child terms with annotated genes: Protein biosynthesis > aminoacyl-tRNA synthetase activities > alanine-tRNA ligase (3); Protein biosynthesis > aminoacyl-tRNA synthetase activities > histidine-tRNA ligase (2); Protein biosynthesis > aminoacyl-tRNA synthetase activities > isoleucine-tRNA ligase (2); Protein biosynthesis > aminoacyl-tRNA synthetase activities > leucine-tRNA ligase (4); Protein biosynthesis > aminoacyl-tRNA synthetase activities > lysine-tRNA ligase (3); Protein biosynthesis > aminoacyl-tRNA synthetase activities > methionine-tRNA ligase (3); Protein biosynthesis > aminoacyl-tRNA synthetase activities > phenylalanine-tRNA ligase (3); Protein biosynthesis > aminoacyl-tRNA synthetase activities > phenylalanine-tRNA ligase heterodimer (3); Protein biosynthesis > aminoacyl-tRNA synthetase activities > proline-tRNA ligase (3); Protein biosynthesis > aminoacyl-tRNA synthetase activities > serine-tRNA ligase (1); Protein biosynthesis > aminoacyl-tRNA synthetase activities > threonine-tRNA ligase (3); Protein biosynthesis > aminoacyl-tRNA synthetase activities > arginine-tRNA ligase (2); Protein biosynthesis > aminoacyl-tRNA synthetase activities > tryptophan-tRNA ligase (2); Protein biosynthesis > aminoacyl-tRNA synthetase activities > tyrosine-tRNA ligase (4); Protein biosynthesis > aminoacyl-tRNA synthetase activities > valine-tRNA ligase (2); Protein biosynthesis > aminoacyl-tRNA synthetase activities > asparagine-tRNA ligase (4); Protein biosynthesis > aminoacyl-tRNA synthetase activities > aspartate-tRNA ligase (2); Protein biosynthesis > aminoacyl-tRNA synthetase activities > cysteine-tRNA ligase (2); Protein biosynthesis > aminoacyl-tRNA synthetase activities > glutamine-tRNA ligase (1); Protein biosynthesis > aminoacyl-tRNA synthetase activities > glutamate-tRNA ligase (3); Protein biosynthesis > aminoacyl-tRNA synthetase activities > glutamyl-tRNA-dependent amidotransferase complex (4); Protein biosynthesis > aminoacyl-tRNA synthetase activities > glycine-tRNA ligase (2)
